MapMan bin: RNA processing > RNA homeostasis > Exosome complex > EXO9 core complex > component RRP45
Species: Zea mays
Database: MapMan bin assignment (MapMan store resource 537)
Identifier: 16.4.2.1.5
Parent bin: RNA processing > RNA homeostasis > Exosome complex > EXO9 core complex

Genes assigned to this bin (6):
Zm00001d042612, Zm00001d036997, Zm00001d033842, Zm00001d002336, LOC103638336, LOC100384304
